Pentose phosphate pathway in Phycisphaera mikurensis NBRC 102666

Genome GCF_000284115.1 (Planctomycetota); 7 of 8 orthologous groups present.

- Zwf, Glucose-6-phosphate dehydrogenase (COG0364; EC 1.1.1.49): PSMK_RS11965 (WP_014437864.1, 509 aa)
  D-glucose 6-phosphate + NADP(+) = 6-phospho-D-glucono-1,5-lactone + NADPH + H(+)
- Pgl, 6-phosphogluconolactonase (COG0363; EC 3.1.1.31): PSMK_RS06070 (WP_014436658.1, 642 aa), PSMK_RS11945 (WP_014437860.1, 261 aa)
  6-phospho-D-glucono-1,5-lactone + H2O = 6-phospho-D-gluconate + H(+)
- Gnd, 6-phosphogluconate dehydrogenase (COG0362; EC 1.1.1.44): PSMK_RS06680 (WP_014436786.1, 514 aa)
  6-phospho-D-gluconate + NADP(+) = D-ribulose 5-phosphate + CO2 + NADPH
- Rpe, Ribulose-5-phosphate 3-epimerase (COG0036; EC 5.1.3.1): PSMK_RS13595 (WP_014438196.1, 229 aa)
  D-ribulose 5-phosphate = D-xylulose 5-phosphate
- RpiB, Ribose 5-phosphate isomerase B (COG0698; EC 5.3.1.6): PSMK_RS10995 (WP_014437665.1, 146 aa), PSMK_RS12735 (WP_014438023.1, 149 aa)
  aldehydo-D-ribose 5-phosphate = D-ribulose 5-phosphate
- TktA, Transketolase (COG0021; EC 2.2.1.1): PSMK_RS01055 (WP_014435603.1, 654 aa), PSMK_RS09055 (WP_014437269.1, 659 aa)
  D-sedoheptulose 7-phosphate + D-glyceraldehyde 3-phosphate = aldehydo-D-ribose 5-phosphate + D-xylulose 5-phosphate
- TalB, Transaldolase (COG0176; EC 2.2.1.2): PSMK_RS09815 (WP_014437423.1, 349 aa)
  D-sedoheptulose 7-phosphate + D-glyceraldehyde 3-phosphate = D-erythrose 4-phosphate + beta-D-fructose 6-phosphate
Not found in this genome: RpiA (COG0120)
